A KEGG organism pathway
Organism: Helobdella robusta (Eukaryotes > Animals > other Protostomes > Annelids)
The steps and any description are KEGG's general ones. This genome's genes are matched to them by orthology.

[Genes]
  HELRODRAFT_101736: hypothetical protein [K11654; EC 5.6.2.-]
  HELRODRAFT_175839: hypothetical protein [K11655]
  HELRODRAFT_182743: hypothetical protein [K11656]
  HELRODRAFT_75183: hypothetical protein [K02326; EC 2.7.7.7]
  HELRODRAFT_157495: hypothetical protein [K10752]
  HELRODRAFT_160182: hypothetical protein [K23406]
  HELRODRAFT_93282: hypothetical protein [K11726; EC 3.6.1.1]
  HELRODRAFT_100648: hypothetical protein [K11643; EC 5.6.2.-]
  HELRODRAFT_113500: hypothetical protein [K11643; EC 5.6.2.-]
  HELRODRAFT_194553: hypothetical protein [K06067; EC 3.5.1.98]
  HELRODRAFT_185546: hypothetical protein [K11590]
  HELRODRAFT_187398: hypothetical protein [K11660]
  HELRODRAFT_193472: hypothetical protein [K23194]
  HELRODRAFT_193739: hypothetical protein [K23194]
  HELRODRAFT_185604: hypothetical protein [K11648]
  HELRODRAFT_193880: hypothetical protein [K11649]
  HELRODRAFT_67796: hypothetical protein [K11650]
  HELRODRAFT_188630: hypothetical protein [K11651]
  HELRODRAFT_155129: hypothetical protein [K05692]
  HELRODRAFT_185075: hypothetical protein [K05692]
  HELRODRAFT_185105: hypothetical protein [K05692]
  HELRODRAFT_185110: hypothetical protein [K05692]
  HELRODRAFT_189158: hypothetical protein [K05692]
  HELRODRAFT_96235: hypothetical protein [K05692]
  HELRODRAFT_155789: hypothetical protein [K11652]
  HELRODRAFT_175348: hypothetical protein [K13196]
  HELRODRAFT_194900: hypothetical protein [K11757]
  HELRODRAFT_189500: hypothetical protein [K11723]
  HELRODRAFT_184296: hypothetical protein [K22197]
  HELRODRAFT_67786: hypothetical protein [K22197]
  HELRODRAFT_106049: hypothetical protein [K11665; EC 5.6.2.-]
  HELRODRAFT_175112: hypothetical protein [K11666]
  HELRODRAFT_86254: hypothetical protein [K11667]
  HELRODRAFT_162149: hypothetical protein [K11669]
  HELRODRAFT_187887: hypothetical protein [K11671]
  HELRODRAFT_131960: hypothetical protein [K11674]
  HELRODRAFT_172351: hypothetical protein [K05610; EC 3.4.19.12]
  HELRODRAFT_191387: hypothetical protein [K04499; EC 5.6.2.4]
  HELRODRAFT_73174: hypothetical protein [K11338; EC 5.6.2.3]
  HELRODRAFT_70073: hypothetical protein [K11672]
  HELRODRAFT_75171: hypothetical protein [K11673]
  HELRODRAFT_62417: hypothetical protein [K11324]
  HELRODRAFT_92407: hypothetical protein [K11341]
  HELRODRAFT_69169: hypothetical protein [K11664]
  HELRODRAFT_126929: hypothetical protein [K11251]
  HELRODRAFT_128637: hypothetical protein [K11251]
  HELRODRAFT_128638: hypothetical protein [K11251]
  HELRODRAFT_128820: hypothetical protein [K11251]
  HELRODRAFT_147884: hypothetical protein [K11251]
  HELRODRAFT_147889: hypothetical protein [K11251]
  HELRODRAFT_147896: hypothetical protein [K11251]
  HELRODRAFT_154963: hypothetical protein [K11251]
  HELRODRAFT_156148: hypothetical protein [K11251]
  HELRODRAFT_157365: hypothetical protein [K11251]
  HELRODRAFT_158017: hypothetical protein [K11662]
  HELRODRAFT_186049: hypothetical protein [K11663]
  HELRODRAFT_194551: hypothetical protein [K08874]
  HELRODRAFT_99671: hypothetical protein [K11339]
  HELRODRAFT_167047: hypothetical protein [K11343]
  HELRODRAFT_193378: hypothetical protein [K11321]
  HELRODRAFT_188772: hypothetical protein [K11319]
  HELRODRAFT_103167: hypothetical protein [K11322]
  HELRODRAFT_111413: hypothetical protein [K11322]
  HELRODRAFT_91248: hypothetical protein [K11344]
  HELRODRAFT_156566: hypothetical protein [K11304; EC 2.3.1.48]

This pathway is ATP-dependent chromatin remodeling - Helobdella robusta.
KEGG pathway hro03082
Class: Genetic Information Processing > Chromosome
